Propanoate metabolism in Paraburkholderia fungorum
Subsystem of Paraburkholderia_fungorum_MAG_03_testmultiplegenomes (TheMEMOLab/SalmonMicrobialGenomeAtlas_SMGA), a genome-scale metabolic model of Paraburkholderia fungorum. It holds 8 reactions and 19 genes.
The model file names no subsystems; reactions are grouped by the subsystem or pathway that their identifiers have in BiGG, VMH, KEGG or MetaCyc, so a group may be only a fragment of its pathway.

1. Propanoate CoA ligase ADP forming (R_rxn00669), EC 6.2.1.13
   ATP + Coenzyme A + Propionate (n-C3:0) -> ADP + Phosphate + Propanoyl-CoA  (cytosol)
   Genes: Paraburkholderia_fungorum_MAG_03__testmultiplegenomes.RAST.CDS.1310

2. propanoyl CoA phosphate propanoyltransferase (R_rxn00670), EC 2.3.1.-, 2.3.1.222, 2.3.1.8
   Phosphate + Propanoyl-CoA <-> Coenzyme A + Propanoyl phosphate  (cytosol)
   Genes: Paraburkholderia_fungorum_MAG_03__testmultiplegenomes.RAST.CDS.4488 or Paraburkholderia_fungorum_MAG_03__testmultiplegenomes.RAST.CDS.4460

3. propanoyl CoA oxaloacetate C propanoyltransferase thioester hydrolysing 1 carboxyethyl forming (R_rxn00679), EC 2.3.3.5, 4.1.3.31
   H2O + Oxaloacetate + Propanoyl-CoA -> H+ + Coenzyme A + 2-Methylcitrate  (cytosol)
   Genes: Paraburkholderia_fungorum_MAG_03__testmultiplegenomes.RAST.CDS.1307 or Paraburkholderia_fungorum_MAG_03__testmultiplegenomes.RAST.CDS.6421 or Paraburkholderia_fungorum_MAG_03__testmultiplegenomes.RAST.CDS.6626 or Paraburkholderia_fungorum_MAG_03__testmultiplegenomes.RAST.CDS.770

4. 2 Hydroxybutane 1 2 3 tricarboxylate hydro lyase (R_rxn03060), EC 4.2.1.79
   2-Methylcitrate <-> H2O + Cis-2-Methylaconitate  (cytosol)
   Genes: Paraburkholderia_fungorum_MAG_03__testmultiplegenomes.RAST.CDS.768

5. 2S 3R 3 Hydroxybutane 1 2 3 tricarboxylate hydro lyase (R_rxn03061), EC 4.2.1.99
   Methylisocitrate <-> H2O + Cis-2-Methylaconitate  (cytosol)
   Genes: Paraburkholderia_fungorum_MAG_03__testmultiplegenomes.RAST.CDS.767

6. Propionyladenylate CoA propionyltransferase (R_rxn00675), EC 6.2.1.1, 6.2.1.17
   Coenzyme A + Propinol adenylate -> H+ + AMP + Propanoyl-CoA  (cytosol)
   Genes: Paraburkholderia_fungorum_MAG_03__testmultiplegenomes.RAST.CDS.2465 or Paraburkholderia_fungorum_MAG_03__testmultiplegenomes.RAST.CDS.4533

7. glycerone phosphate phosphate lyase methylglyoxal forming (R_rxn00748), EC 4.2.3.3
   Dihydroxyacetone phosphate -> Phosphate + Methylglyoxal  (cytosol)
   Genes: Paraburkholderia_fungorum_MAG_03__testmultiplegenomes.RAST.CDS.90

8. Propane 1 3 diol NAD plus 1 oxidoreductase (R_rxn01710), EC 1.1.1.1, 1.1.1.202
   H+ + Nicotinamide adenine dinucleotide - reduced + Propanal <-> Nicotinamide adenine dinucleotide + 1-Propanol  (cytosol)
   Genes: Paraburkholderia_fungorum_MAG_03__testmultiplegenomes.RAST.CDS.6051 or Paraburkholderia_fungorum_MAG_03__testmultiplegenomes.RAST.CDS.5274 or Paraburkholderia_fungorum_MAG_03__testmultiplegenomes.RAST.CDS.2669 or Paraburkholderia_fungorum_MAG_03__testmultiplegenomes.RAST.CDS.6688 or Paraburkholderia_fungorum_MAG_03__testmultiplegenomes.RAST.CDS.6548 or Paraburkholderia_fungorum_MAG_03__testmultiplegenomes.RAST.CDS.5111 or Paraburkholderia_fungorum_MAG_03__testmultiplegenomes.RAST.CDS.1285

Genes: Paraburkholderia_fungorum_MAG_03__testmultiplegenomes.RAST.CDS.1310, Paraburkholderia_fungorum_MAG_03__testmultiplegenomes.RAST.CDS.4488, Paraburkholderia_fungorum_MAG_03__testmultiplegenomes.RAST.CDS.4460, Paraburkholderia_fungorum_MAG_03__testmultiplegenomes.RAST.CDS.2465, Paraburkholderia_fungorum_MAG_03__testmultiplegenomes.RAST.CDS.4533, Paraburkholderia_fungorum_MAG_03__testmultiplegenomes.RAST.CDS.1307, Paraburkholderia_fungorum_MAG_03__testmultiplegenomes.RAST.CDS.6421, Paraburkholderia_fungorum_MAG_03__testmultiplegenomes.RAST.CDS.6626, Paraburkholderia_fungorum_MAG_03__testmultiplegenomes.RAST.CDS.770, Paraburkholderia_fungorum_MAG_03__testmultiplegenomes.RAST.CDS.90, Paraburkholderia_fungorum_MAG_03__testmultiplegenomes.RAST.CDS.6051, Paraburkholderia_fungorum_MAG_03__testmultiplegenomes.RAST.CDS.5274, Paraburkholderia_fungorum_MAG_03__testmultiplegenomes.RAST.CDS.2669, Paraburkholderia_fungorum_MAG_03__testmultiplegenomes.RAST.CDS.6688, Paraburkholderia_fungorum_MAG_03__testmultiplegenomes.RAST.CDS.6548, Paraburkholderia_fungorum_MAG_03__testmultiplegenomes.RAST.CDS.5111, Paraburkholderia_fungorum_MAG_03__testmultiplegenomes.RAST.CDS.1285, Paraburkholderia_fungorum_MAG_03__testmultiplegenomes.RAST.CDS.768, Paraburkholderia_fungorum_MAG_03__testmultiplegenomes.RAST.CDS.767